RNA biosynthesis > RNA polymerase I-dependent transcription
Oryza brachyantha, MapMan bin assignment (PLAZA 5.0)

Identifier: 15.2
Parent bin: RNA biosynthesis
Child terms with annotated genes: RNA biosynthesis > RNA polymerase I-dependent transcription > basal transcription factor (TFIa/RRN3) (1); RNA biosynthesis > RNA polymerase I-dependent transcription > transcription initiation factor (BRP1) (1); RNA biosynthesis > RNA polymerase I-dependent transcription > transcription initiation factor (CCG/MEE12) (1); RNA biosynthesis > RNA polymerase I-dependent transcription > CCG-interacting transcriptional regulator (CBP) (1); RNA biosynthesis > RNA polymerase I-dependent transcription > TFIf basal transcription factor heterodimer (2); RNA biosynthesis > RNA polymerase I-dependent transcription > transcription termination factor (TTF1) (1)

RNA biosynthesis > RNA polymerase I-dependent transcription > basal transcription factor (TFIa/RRN3) (1):
LOC102719304

RNA biosynthesis > RNA polymerase I-dependent transcription > transcription initiation factor (BRP1) (1):
- LOC102716202 (plant-specific TFIIB-related protein 1)

RNA biosynthesis > RNA polymerase I-dependent transcription > transcription initiation factor (CCG/MEE12) (1):
- OB05G20830

RNA biosynthesis > RNA polymerase I-dependent transcription > CCG-interacting transcriptional regulator (CBP) (1):
OB03G42300

RNA biosynthesis > RNA polymerase I-dependent transcription > TFIf basal transcription factor heterodimer (2):
- OB01G20160
- LOC102700659 (DNA-directed RNA polymerase I subunit rpa49)

RNA biosynthesis > RNA polymerase I-dependent transcription > transcription termination factor (TTF1) (1):
- OB07G17740
